Organism: Lodderomyces parapsilosis CDC317. Proteins placed by automatic annotation (unreviewed entries).

Sub-pathway: acetoacetate and fumarate from L-phenylalanine
Step 3 of 6: 4-hydroxyphenylpyruvate dioxygenase (EC 1.13.11.27). Genes: CPAR2_104630 (G8B7J2)
  3-(4-hydroxyphenyl)pyruvate + O2 = homogentisate + CO2 [RHEA:16189]

Pathway: L-phenylalanine degradation (amino-acid degradation) in Lodderomyces parapsilosis CDC317.
